# Amino sugar and nucleotide sugar metabolism - Paenibacillus chitinolyticus
KEGG pathway pchi00520
Organism: Paenibacillus chitinolyticus (Prokaryotes > Bacteria > Bacilli > Paenibacillus)
Derived from the reference map by orthology, which does not show that the pathway is active here.
Class: Metabolism > Glycan biosynthesis and metabolism

[UDP-MurNAc biosynthesis, Fru-6P => UDP-MurNAc (module M00995, complete in this genome)]
1) D-Fructose 6-phosphate => D-Glucosamine 6-phosphate. L-Glutamine + D-Fructose 6-phosphate <=> L-Glutamate + D-Glucosamine 6-phosphate (R00768, EC 2.6.1.16). Catalysed by glutamine---fructose-6-phosphate transaminase (isomerizing): PC41400_10265, glmS (PC41400_28820).
2) D-Glucosamine 6-phosphate <=> alpha-D-Glucosamine 1-phosphate. alpha-D-Glucosamine 1-phosphate <=> D-Glucosamine 6-phosphate (R02060, EC 5.4.2.10). Catalysed by phosphoglucosamine mutase: PC41400_28830.
3) alpha-D-Glucosamine 1-phosphate => N-Acetyl-alpha-D-glucosamine 1-phosphate. Acetyl-CoA + alpha-D-Glucosamine 1-phosphate <=> CoA + N-Acetyl-alpha-D-glucosamine 1-phosphate (R05332, EC 2.3.1.157). Catalysed by bifunctional UDP-N-acetylglucosamine pyrophosphorylase / glucosamine-1-phosphate N-acetyltransferase: glmU (PC41400_03120).
4) N-Acetyl-alpha-D-glucosamine 1-phosphate => UDP-N-acetyl-alpha-D-glucosamine. UTP + N-Acetyl-alpha-D-glucosamine 1-phosphate <=> Diphosphate + UDP-N-acetyl-alpha-D-glucosamine (R00416, EC 2.7.7.23). Catalysed by bifunctional UDP-N-acetylglucosamine pyrophosphorylase / glucosamine-1-phosphate N-acetyltransferase: glmU.
5) UDP-N-acetyl-alpha-D-glucosamine => UDP-N-acetyl-3-(1-carboxyvinyl)-D-glucosamine. Phosphoenolpyruvate + UDP-N-acetyl-alpha-D-glucosamine <=> UDP-N-acetyl-3-(1-carboxyvinyl)-D-glucosamine + Orthophosphate (R00660, EC 2.5.1.7). Catalysed by UDP-N-acetylglucosamine 1-carboxyvinyltransferase: murA (PC41400_02515), murA (PC41400_22795), PC41400_29405.
6) UDP-N-acetyl-3-(1-carboxyvinyl)-D-glucosamine => UDP-N-acetylmuramate. UDP-N-acetylmuramate + NAD+ <=> UDP-N-acetyl-3-(1-carboxyvinyl)-D-glucosamine + NADH + H+ (R03191, EC 1.3.1.98). Catalysed by UDP-N-acetylmuramate dehydrogenase: PC41400_22800. Alternatively: UDP-N-acetylmuramate + NADP+ <=> UDP-N-acetyl-3-(1-carboxyvinyl)-D-glucosamine + NADPH + H+ (R03192, EC 1.3.1.98). Catalysed by UDP-N-acetylmuramate dehydrogenase: PC41400_22800.

[UDP-Glc biosynthesis, Glc => UDP-Glc (module M00549, complete in this genome)]
1) alpha-D-Glucose => alpha-D-Glucose 6-phosphate. ATP + alpha-D-Glucose <=> ADP + alpha-D-Glucose 6-phosphate (R01786, EC 2.7.1.2). Catalysed by glucokinase: PC41400_03490, PC41400_10275, PC41400_28425, PC41400_28765.
2) alpha-D-Glucose 6-phosphate <=> D-Glucose 1-phosphate. D-Glucose 1-phosphate <=> alpha-D-Glucose 6-phosphate (R00959, EC 5.4.2.2). Catalysed by phosphoglucomutase: PC41400_02565.
3) D-Glucose 1-phosphate <=> UDP-glucose. UTP + D-Glucose 1-phosphate <=> Diphosphate + UDP-glucose (R00289, EC 2.7.7.9). Catalysed by UTP--glucose-1-phosphate uridylyltransferase: galU (PC41400_05590), galU (PC41400_08815), galU (PC41400_22175), galU (PC41400_24500).

[UDP-Gal biosynthesis, Gal => UDP-Gal (module M00554, complete in this genome)]
1) alpha-D-Galactose => alpha-D-Galactose 1-phosphate. ATP + alpha-D-Galactose <=> ADP + alpha-D-Galactose 1-phosphate (R01092, EC 2.7.1.6). Catalysed by galactokinase: PC41400_00160.
2) alpha-D-Galactose 1-phosphate <=> UDP-alpha-D-galactose. UDP-glucose + alpha-D-Galactose 1-phosphate <=> D-Glucose 1-phosphate + UDP-alpha-D-galactose (R00955, EC 2.7.7.12). Catalysed by UDPglucose--hexose-1-phosphate uridylyltransferase: PC41400_00150.

[UDP-GlcA/GalA biosynthesis, UDP-Glc => UDP-GlcA => UDP-GalA (module M00999, complete in this genome)]
1) UDP-glucose => UDP-glucuronate. UDP-glucose + H2O + 2 NAD+ <=> UDP-glucuronate + 2 NADH + 2 H+ (R00286, EC 1.1.1.22). Catalysed by UDPglucose 6-dehydrogenase: PC41400_05595, PC41400_22170, PC41400_24495.
2) UDP-glucuronate <=> UDP-D-galacturonate (R01385, EC 5.1.3.6). Catalysed by UDP-glucuronate 4-epimerase: PC41400_05585, PC41400_24520.

[GDP-Man biosynthesis, Fru-6P => GDP-Man (module M01000, partly present)]
1) D-Fructose 6-phosphate <=> D-Mannose 6-phosphate. D-Mannose 6-phosphate <=> D-Fructose 6-phosphate (R00772, EC 5.3.1.8). Catalysed by mannose-6-phosphate isomerase: PC41400_05790.
2) D-Mannose 6-phosphate <=> D-Mannose 1-phosphate. Reaction R01818. No gene is listed for this step.
3) D-Mannose 1-phosphate <=> GDP-mannose. GTP + D-Mannose 1-phosphate <=> Diphosphate + GDP-mannose (R00885, EC 2.7.7.13). Catalysed by mannose-1-phosphate guanylyltransferase: PC41400_20070.

[Further reactions]
1,6-Anhydro-N-acetyl-beta-muramate => N-Acetylmuramic acid 6-phosphate. ATP + 1,6-Anhydro-N-acetyl-beta-muramate + H2O <=> ADP + N-Acetylmuramic acid 6-phosphate (R12755, EC 2.7.1.170). Catalysed by anhydro-N-acetylmuramic acid kinase: PC41400_12655.
UDP-glucose <=> UDP-alpha-D-galactose (R00291, EC 5.1.3.2). Catalysed by UDP-glucose 4-epimerase: galE (PC41400_00155), PC41400_05575, PC41400_25030.
D-Glucosamine 6-phosphate => D-Fructose 6-phosphate. D-Glucosamine 6-phosphate + H2O <=> D-Fructose 6-phosphate + Ammonia (R00765, EC 3.5.99.6). Catalysed by glucosamine-6-phosphate deaminase: nagB (PC41400_08505).
UDP-N-acetyl-alpha-D-glucosamine <=> UDP-N-acetyl-D-mannosamine (R00420, EC 5.1.3.14). Catalysed by UDP-N-acetylglucosamine 2-epimerase (non-hydrolysing): PC41400_02395, PC41400_25100.
Chitin => N-Acetyl-D-glucosamine. Chitin + H2O <=> N-Acetyl-D-glucosamine + Chitin (R01206, EC 3.2.1.14). Catalysed by chitinase: PC41400_02895, PC41400_03980, PC41400_07665, PC41400_09430, PC41400_10640, PC41400_16130, PC41400_16395, PC41400_26870, PC41400_27745.
N-Acetyl-D-mannosamine 6-phosphate <=> N-Acetyl-D-glucosamine 6-phosphate. N-Acetyl-D-glucosamine 6-phosphate <=> N-Acetyl-D-mannosamine 6-phosphate (R02087, EC 5.1.3.9). Catalysed by N-acylglucosamine-6-phosphate 2-epimerase: PC41400_28415.
N-Acetyl-D-glucosamine 6-phosphate => D-Glucosamine 6-phosphate. N-Acetyl-D-glucosamine 6-phosphate + H2O <=> D-Glucosamine 6-phosphate + Acetate (R02059, EC 3.5.1.25). Catalysed by N-acetylglucosamine-6-phosphate deacetylase: nagA (PC41400_08500), nagA (PC41400_18120).
N-Acetyl-D-glucosamine => N-Acetyl-D-glucosamine 6-phosphate. Protein N(pi)-phospho-L-histidine + N-Acetyl-D-glucosamine <=> Protein histidine + N-Acetyl-D-glucosamine 6-phosphate (R05199, EC 2.7.1.193). Catalysed by N-acetylglucosamine PTS system EIICBA or EIICB component: PC41400_08590.
Chitosan => D-Glucosaminide. Chitosan + H2O <=> D-Glucosaminide + Chitosan (R02833, EC 3.2.1.132). Catalysed by chitosanase: PC41400_15865.
Chitin => Chitobiose. Chitin + H2O <=> Chitobiose + Chitin (R02334, EC 3.2.1.14). Catalysed by chitinase: PC41400_02895, PC41400_03980, PC41400_07665, PC41400_09430, PC41400_10640, PC41400_16130, PC41400_16395, PC41400_26870, PC41400_27745.
Chitobiose => N-Acetyl-D-glucosamine. Chitobiose + H2O <=> 2 N-Acetyl-D-glucosamine (R00022, EC 3.2.1.52). Catalysed by beta-N-acetylhexosaminidase: PC41400_05140, PC41400_23950, PC41400_28005; hexosaminidase: PC41400_00970, PC41400_19405.
N-Acetylmuramic acid 6-phosphate <=> N-Acetyl-D-glucosamine 6-phosphate. (R)-Lactate + N-Acetyl-D-glucosamine 6-phosphate <=> N-Acetylmuramic acid 6-phosphate + H2O (R08555, EC 4.2.1.126). Catalysed by N-acetylmuramic acid 6-phosphate etherase: murQ (PC41400_03815), murQ (PC41400_12695).
alpha-D-Glucose 6-phosphate <=> beta-D-Fructose 6-phosphate (R02740, EC 5.3.1.9). Catalysed by glucose-6-phosphate isomerase: PC41400_05645.
alpha-D-Glucose 6-phosphate <=> D-Fructose 6-phosphate (R13199, EC 5.3.1.9). Catalysed by glucose-6-phosphate isomerase: PC41400_05645.
D-Glucose 1-phosphate <=> ADP-glucose. ATP + D-Glucose 1-phosphate <=> Diphosphate + ADP-glucose (R00948, EC 2.7.7.27). Catalysed by glucose-1-phosphate adenylyltransferase: PC41400_12120, PC41400_12300, glgD (PC41400_12305).
D-Glucose 1-phosphate => dTDP-glucose. dTTP + D-Glucose 1-phosphate <=> Diphosphate + dTDP-glucose (R02328, EC 2.7.7.24). Catalysed by glucose-1-phosphate thymidylyltransferase: PC41400_05065, PC41400_25135.
D-Fructose => D-Fructose 6-phosphate. ATP + D-Fructose <=> ADP + D-Fructose 6-phosphate (R00760, EC 2.7.1.4). Catalysed by fructokinase: PC41400_00320, PC41400_10730.
D-Glucose => alpha-D-Glucose 6-phosphate. Protein N(pi)-phospho-L-histidine + D-Glucose <=> Protein histidine + alpha-D-Glucose 6-phosphate (R02738, EC 2.7.1.199). Catalysed by glucose PTS system EIICBA or EIICB component: PC41400_04715, PC41400_22335.

[Modules complete in this genome]
UDP-Glc biosynthesis, Glc => UDP-Glc (M00549)
UDP-Gal biosynthesis, Gal => UDP-Gal (M00554)
UDP-GlcNAc biosynthesis, prokaryotes, Fru-6P => UDP-GlcNAc (M00909)
UDP-MurNAc biosynthesis, Fru-6P => UDP-MurNAc (M00995)
UDP-GlcA/GalA biosynthesis, UDP-Glc => UDP-GlcA => UDP-GalA (M00999)
